# Cellular respiration > oxidative phosphorylation > cytochrome c oxidase complex > assembly > SURF1 component

Organism: Chondrus crispus
Source: MapMan bin assignment (Mercator4 X4, Ensembl Plants 39)

Genes assigned to this bin (1):
- CHC_T00001990001 (hypothetical protein)

Identifier: 2.4.5.2.8
Parent bin: Cellular respiration > oxidative phosphorylation > cytochrome c oxidase complex > assembly
